Redox homeostasis > ascorbate-based redox regulation > ascorbate metabolism > L-gulose and D-gluconorate biosynthesis pathways > L-gulono-1,4-lactone oxidase (GULLO)
Eucalyptus grandis, MapMan bin assignment (PLAZA 5.0)

Identifier: 10.5.6.2.1
Parent bin: Redox homeostasis > ascorbate-based redox regulation > ascorbate metabolism > L-gulose and D-gluconorate biosynthesis pathways

Genes assigned to this bin (3):
- LOC104421946 (probable L-gulonolactone oxidase 6)
- LOC104437765 (L-gulonolactone oxidase 3)
- LOC104442399 (probable L-gulonolactone oxidase 6)
